L-proline degradation into L-glutamate in Duffyella gerundensis

Class: Amino-acid degradation. Proteins placed by automatic annotation (unreviewed entries).

Sub-pathway: L-glutamate from L-proline
Step 2 of 2: L-glutamate gamma-semialdehyde dehydrogenase (EC 1.2.1.88); proline dehydrogenase (EC 1.5.5.2). Genes: putA (EM595_2193, A0A0U5L5K2)
  L-glutamate 5-semialdehyde + NAD(+) + H2O = L-glutamate + NADH + 2 H(+) [RHEA:30235]
  L-proline + a quinone = (S)-1-pyrroline-5-carboxylate + a quinol + H(+) [RHEA:23784]
